A KEGG organism pathway
Organism: Diaphorobacter ruginosibacter (Prokaryotes > Bacteria > Betaproteobacteria > Diaphorobacter)
Genes are placed on KEGG's reference pathway by orthology. The organism may not use every step.
Only part of this genome's gene assignments is listed here.

[Reactions]
Toluene => o-Cresol. Toluene + Oxygen + NADH + H+ <=> o-Cresol + NAD+ + H2O (R03560, EC 1.14.13.243). Catalysed by phenol/toluene 2-monooxygenase (NADH) P3/A3: H9K76_11600; phenol/toluene 2-monooxygenase (NADH) P1/A1: H9K76_11590; phenol/toluene 2-monooxygenase (NADH) P2/A2: H9K76_11595; phenol/toluene 2-monooxygenase (NADH) P4/A4: H9K76_11605; phenol/toluene 2-monooxygenase (NADH) P5/A5: H9K76_11610; phenol/toluene 2-monooxygenase (NADH) P0/A0: H9K76_11585.
o-Cresol => 2,3-Dihydroxytoluene. o-Cresol + Oxygen + NADH + H+ <=> 2,3-Dihydroxytoluene + NAD+ + H2O (R03608, EC 1.14.13.243). Catalysed by phenol/toluene 2-monooxygenase (NADH) P3/A3: H9K76_11600; phenol/toluene 2-monooxygenase (NADH) P1/A1: H9K76_11590; phenol/toluene 2-monooxygenase (NADH) P2/A2: H9K76_11595; phenol/toluene 2-monooxygenase (NADH) P4/A4: H9K76_11605; phenol/toluene 2-monooxygenase (NADH) P5/A5: H9K76_11610; phenol/toluene 2-monooxygenase (NADH) P0/A0: H9K76_11585.
4-Methylcatechol => 3-Methyl-cis,cis-hexadienedioate. 4-Methylcatechol + Oxygen <=> 3-Methyl-cis,cis-hexadienedioate (R05299, EC 1.13.11.1). Catalysed by catechol 1,2-dioxygenase: H9K76_08330.
3-Methyl-cis,cis-hexadienedioate => 4-Methylmuconolactone. 4-Methylmuconolactone <=> 3-Methyl-cis,cis-hexadienedioate (R05300, EC 5.5.1.1). Catalysed by muconate cycloisomerase: H9K76_23280.
3-Methyl-cis,cis-hexadienedioate <=> 3-Methylmuconolactone (R09229, EC 5.5.1.1). Catalysed by muconate cycloisomerase: H9K76_23280.

The pathway described above: Toluene degradation - Diaphorobacter ruginosibacter
KEGG pathway drg00623
Class: Metabolism > Xenobiotics biodegradation and metabolism
